Carbohydrate-active enzymes of one genome, by CAZy family (locus or protein name [GenBank protein]).
Glycoside Hydrolases (GH) in 15 proteins; GlycosylTransferases (GT) in 33 proteins; Carbohydrate Esterases (CE) in 8 proteins; Carbohydrate-Binding Modules (CBM) in 5 proteins

GH13 (1): CKR_1486 [BAH06537.1]
GH23 (2): CKR_0596 [BAH05647.1]; CKR_3075 [BAH08126.1]
GH25 (3): CKR_2521 [BAH07572.1]; CKR_2869 [BAH07920.1]; CKR_P08 [BAH08527.1]
GH57 (2): CKR_1839 [BAH06890.1]; CKR_2940 [BAH07991.1]
GH73 (1): CKR_3334 [BAH08385.1]
GT1 (1): CKR_1412 (fragment) [BAH06463.1]
GT2 (8): CKR_1233 [BAH06284.1]; CKR_0580 [BAH05631.1]; CKR_3203 [BAH08254.1]; CKR_1000 [BAH06051.1]; CKR_1257 [BAH06308.1]; CKR_1452 [BAH06503.1]; CKR_2140 [BAH07191.1]; CKR_2812 [BAH07863.1]
GT4 (6): CKR_1652 [BAH06703.1]; CKR_2802 [BAH07853.1]; CKR_2813 [BAH07864.1]; CKR_2814 [BAH07865.1]; CKR_3295 [BAH08346.1]; CKR_3304 [BAH08355.1]
GT5 (1): CKR_3085 [BAH08136.1]
GT8 (1): CKR_0909 [BAH05960.1]
GT26 (1): CKR_2798 [BAH07849.1]
GT28 (3): CKR_1878 [BAH06929.1]; CKR_3284 [BAH08335.1]; CKR_2222 (fragment) [BAH07273.1]
GT35 (2): CKR_1653 [BAH06704.1]; CKR_3084 [BAH08135.1]
GT51 (1): CKR_2791 [BAH07842.1]
GT84+GH189+GH94 (1): CKR_0537 [BAH05588.1]
GT119 (3): CKR_1085 [BAH06136.1]; CKR_0786 [BAH05837.1]; CKR_3148 [BAH08199.1]
GT121 (1): CKR_2803 [BAH07854.1]
GT133 (1): CKR_2811 [BAH07862.1]
GTnc (1): CKR_1847 [BAH06898.1]
GTnc+GT2 (1): CKR_2138 [BAH07189.1]
CE4 (8): CKR_0529 [BAH05580.1]; CKR_0731 [BAH05782.1]; CKR_0927 [BAH05978.1]; CKR_1425 [BAH06476.1]; CKR_1595 [BAH06646.1]; CKR_2008 [BAH07059.1]; CKR_2797 [BAH07848.1]; CKR_2847 [BAH07898.1]
CBM34+GH13 (1): CKR_3083 [BAH08134.1]
CBM48+GH13 (2): CKR_3077 [BAH08128.1]; CKR_3086 [BAH08137.1]
CBM50 (1): CKR_0892 [BAH05943.1]
CBM50+CBM50+GH18 (1): CKR_0908 [BAH05959.1]

This is Clostridium kluyveri NBRC 12016.